Coenzyme A biosynthesis in Listeria monocytogenes 10403S

Class: Cofactor biosynthesis. Proteins placed by automatic annotation (unreviewed entries).

Sub-pathway: CoA from (R)-pantothenate
Step 1 of 5: pantothenate kinase (EC 2.7.1.33). Genes: coaA (LMRG_02022, A0A0H3GBC4), coaX (LMRG_02643, A0A0H3GCX8)
  (R)-pantothenate + ATP = (R)-4'-phosphopantothenate + ADP + H(+) [RHEA:16373]
Step 3 of 5: phosphopantothenoylcysteine decarboxylase (EC 4.1.1.36); phosphopantothenate--cysteine ligase (CTP) (EC 6.3.2.5). Genes: coaBC (LMRG_00972, A0A0H3GI73)
  N-[(R)-4-phosphopantothenoyl]-L-cysteine + H(+) = (R)-4'-phosphopantetheine + CO2 [RHEA:16793]
  (R)-4'-phosphopantothenate + L-cysteine + CTP = N-[(R)-4-phosphopantothenoyl]-L-cysteine + CMP + diphosphate + H(+) [RHEA:19397]
Step 4 of 5: pantetheine-phosphate adenylyltransferase (EC 2.7.7.3). Genes: coaD (LMRG_01202, A0A0H3GED9)
  (R)-4'-phosphopantetheine + ATP + H(+) = 3'-dephospho-CoA + diphosphate [RHEA:19801]
Step 5 of 5: dephospho-CoA kinase (EC 2.7.1.24). Genes: coaE (LMRG_01404, A0A0H3GCY3)
  3'-dephospho-CoA + ATP = ADP + CoA + H(+) [RHEA:18245]
